Peptidoglycan biosynthesis in Gluconobacter kanchanaburiensis NBRC 103587

Class: Cell wall biogenesis. Proteins placed by automatic annotation (unreviewed entries).

Member: D-alanine--D-alanine ligase (EC 6.3.2.4). Genes: ddl (GKA01_24870, A0A511BA51)
  2 D-alanine + ATP = D-alanyl-D-alanine + ADP + phosphate + H(+) [RHEA:11224]
Member: UDP-N-acetylmuramate dehydrogenase (EC 1.3.1.98). Genes: murB (GKA01_24880, A0A511BBU7)
  UDP-N-acetyl-alpha-D-muramate + NADP(+) = UDP-N-acetyl-3-O-(1-carboxyvinyl)-alpha-D-glucosamine + NADPH + H(+) [RHEA:12248]
Member: glutamate racemase (EC 5.1.1.3). Genes: murI (GKA01_13230, A0A511B6R8)
  L-glutamate = D-glutamate [RHEA:12813]
Member: UDP-N-acetylmuramoyl-L-alanine--D-glutamate ligase (EC 6.3.2.9). Genes: murD (GKA01_24920, A0A511BA40)
  UDP-N-acetyl-alpha-D-muramoyl-L-alanine + D-glutamate + ATP = UDP-N-acetyl-alpha-D-muramoyl-L-alanyl-D-glutamate + ADP + phosphate + H(+) [RHEA:16429]
Member: UDP-N-acetylglucosamine 1-carboxyvinyltransferase (EC 2.5.1.7). Genes: murA (GKA01_17290, A0A511B9X7)
  phosphoenolpyruvate + UDP-N-acetyl-alpha-D-glucosamine = UDP-N-acetyl-3-O-(1-carboxyvinyl)-alpha-D-glucosamine + phosphate [RHEA:18681]
Member: UDP-N-acetylmuramate--L-alanine ligase (EC 6.3.2.8). Genes: murC (GKA01_24890, A0A511BBZ0)
  UDP-N-acetyl-alpha-D-muramate + L-alanine + ATP = UDP-N-acetyl-alpha-D-muramoyl-L-alanine + ADP + phosphate + H(+) [RHEA:23372]
Member: UDP-N-acetylmuramoyl-L-alanyl-D-glutamate--2,6-diaminopimelate ligase (EC 6.3.2.13). Genes: murE (GKA01_24950, A0A511BA60)
  UDP-N-acetyl-alpha-D-muramoyl-L-alanyl-D-glutamate + meso-2,6-diaminopimelate + ATP = UDP-N-acetyl-alpha-D-muramoyl-L-alanyl-gamma-D-glutamyl-meso-2,6-diaminopimelate + ADP + phosphate + H(+) [RHEA:23676]
Member: peptidoglycan glycosyltransferase (EC 2.4.99.28). Genes: mrdB (GKA01_01420, A0A511B3C5), pbpC (GKA01_04230, A0A511B459), GKA01_15440 (A0A511BF11)
  [GlcNAc-(1->4)-Mur2Ac(oyl-L-Ala-gamma-D-Glu-L-Lys-D-Ala-D-Ala)](n)-di-trans,octa-cis-undecaprenyl diphosphate + beta-D-GlcNAc-(1->4)-Mur2Ac(oyl-L-Ala-gamma-D-Glu-L-Lys-D-Ala-D-Ala)-di-trans,octa-cis-undecaprenyl diphosphate = [GlcNAc-(1->4)-Mur2Ac(oyl-L-Ala-gamma-D-Glu-L-Lys-D-Ala-D-Ala)](n+1)-di-trans,octa-cis-undecaprenyl diphosphate + di-trans,octa-cis-undecaprenyl diphosphate + H(+) [RHEA:23708]
Member: UDP-N-acetylmuramoyl-tripeptide--D-alanyl-D-alanine ligase (EC 6.3.2.10). Genes: murF (GKA01_24940, A0A511BHM3)
  D-alanyl-D-alanine + UDP-N-acetyl-alpha-D-muramoyl-L-alanyl-gamma-D-glutamyl-meso-2,6-diaminopimelate + ATP = UDP-N-acetyl-alpha-D-muramoyl-L-alanyl-gamma-D-glutamyl-meso-2,6-diaminopimeloyl-D-alanyl-D-alanine + ADP + phosphate + H(+) [RHEA:28374]
Member: phospho-N-acetylmuramoyl-pentapeptide-transferase (EC 2.7.8.13). Genes: mraY (GKA01_24930, A0A511BA56)
  UDP-N-acetyl-alpha-D-muramoyl-L-alanyl-gamma-D-glutamyl-meso-2,6-diaminopimeloyl-D-alanyl-D-alanine + di-trans,octa-cis-undecaprenyl phosphate = di-trans,octa-cis-undecaprenyl diphospho-N-acetyl-alpha-D-muramoyl-L-alanyl-D-glutamyl-meso-2,6-diaminopimeloyl-D-alanyl-D-alanine + UMP [RHEA:28386]
Member: undecaprenyldiphospho-muramoylpentapeptide beta-N-acetylglucosaminyltransferase (EC 2.4.1.227). Genes: murG (GKA01_24900, A0A511BCG9)
  di-trans,octa-cis-undecaprenyl diphospho-N-acetyl-alpha-D-muramoyl-L-alanyl-D-glutamyl-meso-2,6-diaminopimeloyl-D-alanyl-D-alanine + UDP-N-acetyl-alpha-D-glucosamine = di-trans,octa-cis-undecaprenyl diphospho-[N-acetyl-alpha-D-glucosaminyl-(1->4)]-N-acetyl-alpha-D-muramoyl-L-alanyl-D-glutamyl-meso-2,6-diaminopimeloyl-D-alanyl-D-alanine + UDP + H(+) [RHEA:31227]
Other members. Genes: murJ (GKA01_02770, A0A511B3R3), GKA01_07050 (A0A511B507), GKA01_11660 (A0A511B693)
